DNA replication in Cryobacterium frigoriphilum

Class: Genetic information processing. Proteins placed by automatic annotation (unreviewed entries).

Member: ribonucleoside-diphosphate reductase (EC 1.17.4.1). Genes: nrdE (E3T55_03775, A0A4R9A9B4), nrdF (E3T55_03780, A0A4R9A9X3)
  a 2'-deoxyribonucleoside 5'-diphosphate + [thioredoxin]-disulfide + H2O = a ribonucleoside 5'-diphosphate + [thioredoxin]-dithiol [RHEA:23252]
